Pyridoxal 5'-phosphate biosynthesis in Streptomyces uncialis

Class: Cofactor biosynthesis. Proteins placed by automatic annotation (unreviewed entries).

Member: pyridoxal 5'-phosphate synthase (glutamine hydrolyzing) (EC 4.3.3.6). Genes: pdxS (AB852_22920, A0A1Q4V3Z2)
  aldehydo-D-ribose 5-phosphate + D-glyceraldehyde 3-phosphate + L-glutamine = pyridoxal 5'-phosphate + L-glutamate + phosphate + 3 H2O + H(+) [RHEA:31507]
Member: pyridoxal 5'-phosphate synthase (glutamine hydrolyzing) (EC 4.3.3.6); glutaminase (EC 3.5.1.2). Genes: pdxT (AB852_22915, A0A1Q4V3V3)
  aldehydo-D-ribose 5-phosphate + D-glyceraldehyde 3-phosphate + L-glutamine = pyridoxal 5'-phosphate + L-glutamate + phosphate + 3 H2O + H(+) [RHEA:31507]
  L-glutamine + H2O = L-glutamate + NH4(+) [RHEA:15889]
